Organism: Aspergillus fijiensis CBS 313.89. Proteins placed by automatic annotation (unreviewed entries).

Sub-pathway: acetoacetate from (S)-3-hydroxy-3-methylglutaryl-CoA
Step 1 of 1: hydroxymethylglutaryl-CoA lyase (EC 4.1.3.4). Genes: BO72DRAFT_470230 (A0A8G1RNR7), BO72DRAFT_395845 (A0A8G1RZQ0)
  (3S)-3-hydroxy-3-methylglutaryl-CoA = acetoacetate + acetyl-CoA [RHEA:24404]

Not placed at a step:
Other members. Genes: BO72DRAFT_434975 (A0A8G1RLD0)

Pathway: (S)-3-hydroxy-3-methylglutaryl-CoA degradation (metabolic intermediate metabolism) in Aspergillus fijiensis CBS 313.89.
